Pathway: Cysteine and methionine metabolism - Chitinibacter mangrovi
KEGG pathway cmav00270
Organism: Chitinibacter mangrovi (Prokaryotes > Bacteria > Betaproteobacteria > Chitinibacter)
Genes are placed on KEGG's reference pathway by orthology. The organism may not use every step.
Only part of this genome's gene assignments is listed here.
Class: Metabolism > Amino acid metabolism

## Cysteine biosynthesis, serine => cysteine (module M00021, complete in this genome)
1. L-Serine <=> O-Acetyl-L-serine. L-Serine + Acetyl-CoA <=> O-Acetyl-L-serine + CoA (R00586, EC 2.3.1.30). Catalysed by serine O-acetyltransferase: epsC (ABHF33_15465).
2. O-Acetyl-L-serine + Hydrogen sulfide => L-Cysteine. O-Acetyl-L-serine + Hydrogen sulfide <=> L-Cysteine + Acetate (R00897, EC 2.5.1.47). Catalysed by cysteine synthase: cysK (ABHF33_05185).

## Methionine degradation (module M00035, partly present)
1. L-Methionine => S-Adenosyl-L-methionine. Orthophosphate + Diphosphate + S-Adenosyl-L-methionine <=> ATP + L-Methionine + H2O (R00177, EC 2.5.1.6). Catalysed by S-adenosylmethionine synthetase: metK (ABHF33_09620).
2. S-Adenosyl-L-methionine => S-Adenosyl-L-homocysteine. Reaction R04858.
3. S-Adenosyl-L-homocysteine => L-Homocysteine. S-Adenosyl-L-homocysteine + H2O <=> Adenosine + L-Homocysteine (R00192, EC 3.13.2.1). Catalysed by adenosylhomocysteinase: ahcY (ABHF33_09635).
4. L-Serine + L-Homocysteine => L-Cystathionine. Reaction R01290.

## Further reactions
- S-Adenosyl-L-methionine => S-Adenosylmethioninamine. S-Adenosyl-L-methionine + H+ <=> S-Adenosylmethioninamine + CO2 (R00178, EC 4.1.1.50). Catalysed by S-adenosylmethionine decarboxylase: speD (ABHF33_04255).
- 4-Phospho-L-aspartate => L-Aspartate 4-semialdehyde. L-Aspartate 4-semialdehyde + Orthophosphate + NADP+ <=> 4-Phospho-L-aspartate + NADPH + H+ (R02291, EC 1.2.1.11). Catalysed by aspartate-semialdehyde dehydrogenase: ABHF33_15965.
- L-Homocysteine => L-Methionine. 5-Methyltetrahydrofolate + L-Homocysteine <=> Tetrahydrofolate + L-Methionine (R00946, EC 2.1.1.13). Catalysed by 5-methyltetrahydrofolate--homocysteine methyltransferase: metH (ABHF33_07675).
- 2-Oxobutanoate <=> (S)-2-Aminobutanoate. (S)-2-Aminobutanoate + 2-Oxoglutarate <=> 2-Oxobutanoate + L-Glutamate (R10991, EC 2.6.1.42). Catalysed by branched-chain amino acid aminotransferase: ABHF33_12855.
- (S)-2-Aminobutanoate => gamma-L-Glutamyl-L-2-aminobutyrate. ATP + L-Glutamate + (S)-2-Aminobutanoate <=> ADP + Orthophosphate + gamma-L-Glutamyl-L-2-aminobutyrate (R10993, EC 6.3.2.2). Catalysed by glutamate---cysteine ligase: gshA (ABHF33_08720).
- Mercaptopyruvate => Pyruvate. Mercaptopyruvate + Thioredoxin <=> Hydrogen sulfide + Pyruvate + Thioredoxin disulfide (R03105, EC 2.8.1.2). Catalysed by thiosulfate/3-mercaptopyruvate sulfurtransferase: ABHF33_12625.
- O-Phospho-L-serine <=> 3-Phosphonooxypyruvate. O-Phospho-L-serine + 2-Oxoglutarate <=> 3-Phosphonooxypyruvate + L-Glutamate (R04173, EC 2.6.1.52). Catalysed by phosphoserine aminotransferase: serC (ABHF33_14370).
- O-Phospho-L-serine => L-Cysteine. O-Phospho-L-serine + Hydrogen sulfide <=> L-Cysteine + Orthophosphate (R07274, EC 2.5.1.47). Catalysed by cysteine synthase: cysK.
- O-Acetyl-L-serine => S-Sulfo-L-cysteine. O-Acetyl-L-serine + Thiosulfate <=> S-Sulfo-L-cysteine + Acetate (R03132, EC 2.5.1.144). Catalysed by S-sulfo-L-cysteine synthase (O-acetyl-L-serine-dependent): cysM (ABHF33_00500).

## Modules complete in this genome
- Cysteine biosynthesis, serine => cysteine (M00021)
